A KEGG organism pathway
Organism: Oxalobacter vibrioformis (Prokaryotes > Bacteria > Betaproteobacteria > Oxalobacter)
Derived from the reference map by orthology, which does not show that the pathway is active here.
Only part of this genome's gene assignments is listed here.

Reactions:
  1-Acyl-sn-glycerol 3-phosphate => Phosphatidate. Phosphatidate + CoA <=> 1-Acyl-sn-glycerol 3-phosphate + Acyl-CoA (R02241, EC 2.3.1.51). Catalysed by 1-acyl-sn-glycerol-3-phosphate acyltransferase: NB640_03260.
  Acyl phosphate + sn-Glycerol 3-phosphate => 1-Acyl-sn-glycerol 3-phosphate. Acyl phosphate + sn-Glycerol 3-phosphate <=> 1-Acyl-sn-glycerol 3-phosphate + Orthophosphate (R12241, EC 2.3.1.275). Catalysed by acyl phosphate:glycerol-3-phosphate acyltransferase: plsY (NB640_04800).
  D-Glyceraldehyde <=> D-Glycerate. D-Glyceraldehyde + NAD+ + H2O <=> D-Glycerate + NADH + H+ (R01752, EC 1.2.1.3). Catalysed by aldehyde dehydrogenase (NAD+): NB640_08685.
  D-Glycerate => 2-Phospho-D-glycerate. D-Glycerate + ATP <=> 2-Phospho-D-glycerate + ADP (R08572, EC 2.7.1.165). Catalysed by glycerate 2-kinase: NB640_06140.
  Acyl-[acyl-carrier protein] => Acyl phosphate. Acyl-[acyl-carrier protein] + Orthophosphate <=> Acyl phosphate + Acyl-carrier protein (R12240, EC 2.3.1.274). Catalysed by phosphate acyltransferase: plsX (NB640_02990).

This pathway is Glycerolipid metabolism - Oxalobacter vibrioformis.
KEGG pathway ovb00561
Class: Metabolism > Lipid metabolism
